# Thiamine metabolism - Verrucosispora sp. NA02020
KEGG pathway ver00730
Organism: Verrucosispora sp. NA02020 (Prokaryotes > Bacteria > Actinomycetota > Micromonospora)
The steps and any description are KEGG's general ones. This genome's genes are matched to them by orthology.
Class: Metabolism > Metabolism of cofactors and vitamins

[Thiamine biosynthesis, prokaryotes, AIR (+ DXP/glycine) => TMP/TPP (module M00895, partly present)]
1. Sulfur-carrier protein => Adenylyl-[sulfur-carrier protein]. Reaction R07459. No gene is listed for this step.
2. Adenylyl-[sulfur-carrier protein] => Thiocarboxy-[sulfur-carrier protein]. Reaction R07461. No gene is listed for this step.
3. New starting compound: Glycine => Iminoglycine. Glycine + Oxygen <=> Iminoglycine + Hydrogen peroxide (R07463, EC 1.4.3.19). Catalysed by glycine oxidase: thiO (HUT12_28255).
4. 1-Deoxy-D-xylulose 5-phosphate + Iminoglycine + Thiocarboxy-[sulfur-carrier protein] => 2-[(2R,5Z)-2-Carboxy-4-methylthiazol-5(2H)-ylidene]ethyl phosphate. 1-Deoxy-D-xylulose 5-phosphate + Iminoglycine + Thiocarboxy-[sulfur-carrier protein] <=> 2-[(2R,5Z)-2-Carboxy-4-methylthiazol-5(2H)-ylidene]ethyl phosphate + Sulfur-carrier protein + 2 H2O (R10247, EC 2.8.1.10). Catalysed by thiazole synthase: HUT12_28245.
5. 2-[(2R,5Z)-2-Carboxy-4-methylthiazol-5(2H)-ylidene]ethyl phosphate => 2-(2-Carboxy-4-methylthiazol-5-yl)ethyl phosphate. Reaction R09977. No gene is listed for this step.
6. New starting compound: Aminoimidazole ribotide => 4-Amino-2-methyl-5-(phosphooxymethyl)pyrimidine. Aminoimidazole ribotide + S-Adenosyl-L-methionine <=> 4-Amino-2-methyl-5-(phosphooxymethyl)pyrimidine + 5'-Deoxyadenosine + L-Methionine + Formate + CO (R03472, EC 4.1.99.17). Catalysed by phosphomethylpyrimidine synthase: thiC (HUT12_28230).
7. 4-Amino-2-methyl-5-(phosphooxymethyl)pyrimidine => 4-Amino-5-hydroxymethyl-2-methylpyrimidine diphosphate. ATP + 4-Amino-2-methyl-5-(phosphooxymethyl)pyrimidine <=> ADP + 4-Amino-5-hydroxymethyl-2-methylpyrimidine diphosphate (R04509, EC 2.7.4.7). Catalysed by hydroxymethylpyrimidine/phosphomethylpyrimidine kinase: thiD (HUT12_28235).
8. 4-Amino-5-hydroxymethyl-2-methylpyrimidine diphosphate + 2-(2-Carboxy-4-methylthiazol-5-yl)ethyl phosphate => Thiamin monophosphate. 4-Amino-5-hydroxymethyl-2-methylpyrimidine diphosphate + 2-(2-Carboxy-4-methylthiazol-5-yl)ethyl phosphate <=> Thiamin monophosphate + Diphosphate + CO2 (R10712, EC 2.5.1.3). Catalysed by thiamine-phosphate pyrophosphorylase: HUT12_28240, HUT12_28260.
9. Thiamin monophosphate => Thiamin diphosphate. ATP + Thiamin monophosphate <=> ADP + Thiamin diphosphate (R00617, EC 2.7.4.16). Catalysed by thiamine-monophosphate kinase: HUT12_07755.

[Thiamine salvage pathway, HMP/HET => TMP (module M00899, partly present)]
1. 5-(2-Hydroxyethyl)-4-methylthiazole => 4-Methyl-5-(2-phosphooxyethyl)thiazole. Reaction R04448. No gene is listed for this step.
2. New starting compound: 4-Amino-5-hydroxymethyl-2-methylpyrimidine => 4-Amino-2-methyl-5-(phosphooxymethyl)pyrimidine. ATP + 4-Amino-5-hydroxymethyl-2-methylpyrimidine <=> ADP + 4-Amino-2-methyl-5-(phosphooxymethyl)pyrimidine (R03471, EC 2.7.1.49). Catalysed by hydroxymethylpyrimidine/phosphomethylpyrimidine kinase: thiD.
3. 4-Amino-2-methyl-5-(phosphooxymethyl)pyrimidine => 4-Amino-5-hydroxymethyl-2-methylpyrimidine diphosphate. Reaction R04509 (thiD), as in step 7 of module M00895.
4. 4-Amino-5-hydroxymethyl-2-methylpyrimidine diphosphate + 4-Methyl-5-(2-phosphooxyethyl)thiazole => Thiamin monophosphate. 4-Amino-5-hydroxymethyl-2-methylpyrimidine diphosphate + 4-Methyl-5-(2-phosphooxyethyl)thiazole <=> Diphosphate + Thiamin monophosphate (R03223, EC 2.5.1.3). Catalysed by thiamine-phosphate pyrophosphorylase: HUT12_28240, HUT12_28260.

[Further reactions]
- Thiamin monophosphate => Thiamine. Thiamin monophosphate + H2O <=> Thiamine + Orthophosphate (R02135, EC 3.1.3.100). Catalysed by ribosome biogenesis GTPase / thiamine phosphate phosphatase: rsgA (HUT12_22785), rsgA (HUT12_27330).
- Thiamin diphosphate => Thiamin monophosphate. Thiamin diphosphate + H2O <=> Thiamin monophosphate + Orthophosphate (R00615, EC 3.6.1.-). Catalysed by ribosome biogenesis GTPase / thiamine phosphate phosphatase: rsgA.
- Thiamin diphosphate => Thiamin triphosphate. Thiamin diphosphate + ADP <=> Thiamin triphosphate + AMP (R11319, EC 2.7.4.3). Catalysed by adenylate kinase: HUT12_28340.
- D-Glyceraldehyde 3-phosphate + Pyruvate => 1-Deoxy-D-xylulose 5-phosphate. Pyruvate + D-Glyceraldehyde 3-phosphate <=> 1-Deoxy-D-xylulose 5-phosphate + CO2 (R05636, EC 2.2.1.7). Catalysed by 1-deoxy-D-xylulose-5-phosphate synthase: HUT12_08880.
- [Enzyme]-cysteine + L-Cysteine => [Enzyme]-S-sulfanylcysteine. [Enzyme]-cysteine + L-Cysteine <=> [Enzyme]-S-sulfanylcysteine + L-Alanine (R07460, EC 2.8.1.7). Catalysed by cysteine desulfurase: HUT12_07340, HUT12_24750.
